Fatty acid beta-oxidation in Staphylococcus argenteus

Class: Lipid metabolism. Proteins placed by automatic annotation (unreviewed entries).

Member: 3-hydroxyacyl-CoA dehydrogenase (EC 1.1.1.35). Genes: BN1326_30090 (A0A7U7JSJ0)
  a (3S)-3-hydroxyacyl-CoA + NAD(+) = a 3-oxoacyl-CoA + NADH + H(+) [RHEA:22432]
